Organism: Vibrio gigantis. Proteins placed by automatic annotation (unreviewed entries).

Member: cytochrome-c oxidase (EC 7.1.1.9). Genes: ccoN (F4W18_20805, A0A5M9N9R3), ctaD (F4W18_09440, A0A5M9P0F1), ccoN (F4W18_06065, A0A5M9P3F2)
  4 Fe(II)-[cytochrome c] + O2 + 8 H(+)(in) = 4 Fe(III)-[cytochrome c] + 2 H2O + 4 H(+)(out) [RHEA:11436]
Other members. Genes: ccoP (F4W18_20820, A0A5M9NF92)

Pathway: oxidative phosphorylation (energy metabolism) in Vibrio gigantis.
